Organism: Zostera marina
Source: ZmarinaCyc enzyme list, placed on PMN pathways by enzyme name (computationally predicted pathway/genome database)

Steps:
1. L-tryptophan + H+ => tryptamine + CO2 (EC 4.1.1.28, 4.1.1.105)
   no enzyme is linked to this step in the database
2. tryptamine + H2O + dioxygen => ammonium + (indol-3-yl)acetaldehyde + hydrogen peroxide (EC 1.4.3.4)
   no enzyme is linked to this step in the database
3. (indol-3-yl)acetaldehyde + dioxygen + H2O => H+ + (indol-3-yl)acetate + hydrogen peroxide (EC 1.2.3.7)
   enzyme: (indol-3-yl)acetaldehyde:oxygen oxidoreductase, encoded by Zosma06g30360

Genes (1): Zosma06g30360

This is the pathway L-tryptophan degradation VI (via tryptamine)

Identifier: PWY-3181
Pathway class: Alkaloid Biosynthesis; Nitrogen-Containing Secondary Compound Biosynthesis; L-tryptophan Degradation
Linked pathways: tryptamine -> tryptamine + secologanin <=> 3-α(S)-strictosidine + H2O
Evidence in the reference record: experimental
References: PMID 4036551

Summary (from the reference record of this pathway):
Tryptamine is an important molecule in eukaryotes. In mammals, tryptamine is an endogenous neuroactive metabolite of tryptophan, with behavioral, physiological and pharmacological effects [PMID 8098507]. In plants, tryptamine is a merging point of primary and secondary metabolism. Tryptamine, which is derived from tryptophan by the action of tryptophan decarboxylase, provides the indole unit of monoterpenoid-indole and derived alkaloids, many of which are psychoactive [PMID 8868227, 9490777]. Tryptophan decarboxylase has been cloned from Catharanthus roseus, and overexpressed in Nicotiana tabacum; it resulted in high tryptamine levels, and resistance to whitefly [PMID 12228625]. The pathway is widely spread in plants and fungi [PMID 8868227], but little information is available about tryptamine in bacterial metabolism. Mitoma and Udenfriend [PMID 14423022] have demonstrated that strains of Streptococcus faecalis possess tryptophan decarboxylase activity, transforming tryptophan to tryptamine. However, since their enzyme preparation also had tyrosine and phenylalanine decarboxylase activity, and taking into account the very high Km that enzyme had for tryptophan (13 mM), they were not sure whether tryptophan decarboxylation in that organism was a result of a distinct enzyme or an activity of aromatic L-amino acid decarboxylase (EC 4.1.1.28). Perley and Stowe [PMID 4960870] demonstrated production of tryptamine from tryptophan by Bacillus cereus strain KVT. The enzyme required pyridoxal phosphate as a cofactor, and had an optimum pH of 8.0. Buki et al [PMID 4036551] isolated and partially purified a tryptophan decarboxylase from another Bacillus strain. Nakazawa et al detected an aromatic L-amino acid decarboxylase in several bacterial species, which was highly active against tryptophan, forming tryptamine [PMID 4441405]. The highest activity was detected in several Micrococcus species. The carboxylase was produced constitutively, but was repressed by high concentrations of tryptamine. It has been suggested that the soil bacterium Azospirillum brasilense, which lives in association with the roots of grasses and cereals, possesses a pathway for the production of IAA from tryptophan via tryptamine [PMID 11129057]. The organism was able to convert tryptamine, which was added to the growth medium, to IAA, but no enzyme has been identified.
